Purine synthesis in Brevundimonas diminuta 470 4
Subsystem of AGORA2 Brevundimonas diminuta 470 4, a genome-scale metabolic model of Brevundimonas diminuta 470 4, version 2.01. It holds 12 reactions and 14 genes.

reaction | equation | compartment | EC | gene rule | PMID
adenylsuccinate lyase | N6-(1,2-Dicarboxyethyl)-AMP ⇌ AMP + Fumarate | cytosol | 4.3.2.2 | 1035191.3.peg.2731 | -
adenylosuccinate lyase | (S)-2-[5-Amino-1-(5-phospho-D-ribosyl)imidazole-4-carboxamido]succinate ⇌ 5-Amino-1-(5-Phospho-D-ribosyl)imidazole-4-carboxamide + Fumarate | cytosol | 4.3.2.2 | 1035191.3.peg.2731 | -
Phosphoribosylaminoimidazolecarboxamide Formyltransferase | 10-Formyltetrahydrofolate + 5-Amino-1-(5-Phospho-D-ribosyl)imidazole-4-carboxamide ⇌ 5-Formamido-1-(5-phospho-D-ribosyl)imidazole-4-carboxamide + 5,6,7,8-Tetrahydrofolate | cytosol | 2.1.2.3 | 1035191.3.1993_12.peg | -
IMP Cyclohydrolase | Water + IMP ⇌ 5-Formamido-1-(5-phospho-D-ribosyl)imidazole-4-carboxamide | cytosol | 2.1.2.3, 3.5.4.10 | 1035191.3.1993_12.peg | -
Glutamine Phosphoribosyldiphosphate Amidotransferase | L-glutamine + Water + 5-Phospho-alpha-D-ribose 1-diphosphate → L-glutamate + Diphosphate + 5-Phospho-beta-D-ribosylamine | cytosol | 2.4.2.14 | 1035191.3.1285.peg | -
phosphoribosylglycinamide synthetase | ATP + Glycine + 5-Phospho-beta-D-ribosylamine → ADP + N1-(5-Phospho-D-ribosyl)glycinamide + proton + hydrogenphosphate | cytosol | 6.3.4.13 | 1035191.3.1013.peg | -
phosphoribosylglycinamide formyltransferase, irreversible | 10-Formyltetrahydrofolate + N1-(5-Phospho-D-ribosyl)glycinamide → N2-Formyl-N1-(5-phospho-D-ribosyl)glycinamide + proton + 5,6,7,8-Tetrahydrofolate | cytosol | 2.1.2.2 | 1035191.3.1326_3.peg or 1035191.3.2755_4.peg | -
Phosphoribosylformylglycinamidine Synthase | ATP + N2-Formyl-N1-(5-phospho-D-ribosyl)glycinamide + L-glutamine + Water → ADP + 2-(Formamido)-N1-(5-phospho-D-ribosyl)acetamidine + L-glutamate + proton + hydrogenphosphate | cytosol | 6.3.5.3 | 1035191.3.2737_7.peg or 1035191.3.2742_6.peg or 1035191.3.2745_5.peg | -
phosphoribosylaminoimidazole synthase | ATP + 2-(Formamido)-N1-(5-phospho-D-ribosyl)acetamidine → ADP + 5-amino-1-(5-phospho-D-ribosyl)imidazole + 2 proton + hydrogenphosphate | cytosol | 6.3.3.1 | 1035191.3.1329_8.peg | -
Phosphoribosylaminoimidazole carboxylase | 5-amino-1-(5-phospho-D-ribosyl)imidazole + ATP + Bicarbonate → 5-amino-1-(5-phospho-D-ribosyl)imidazole-4-carboxylate + ADP + proton + hydrogenphosphate | cytosol | 4.1.1.21 | 1035191.3.2628_9.peg or 1035191.3.2629_22.peg | -
phosphoribosylaminoimidazolesuccinocarboxamide synthase | 5-amino-1-(5-phospho-D-ribosyl)imidazole-4-carboxylate + L-aspartate + ATP → (S)-2-[5-Amino-1-(5-phospho-D-ribosyl)imidazole-4-carboxamido]succinate + ADP + proton + hydrogenphosphate | cytosol | 6.3.2.6 | 1035191.3.2736_10.peg | -
GAR transformylase-T | ATP + Formate + N1-(5-Phospho-D-ribosyl)glycinamide → ADP + N2-Formyl-N1-(5-phospho-D-ribosyl)glycinamide + proton + hydrogenphosphate | cytosol | 2.1.2.- | g.29103.CDS.2326 | -

Genes: 1035191.3.peg.2731, 1035191.3.1993_12.peg, 1035191.3.2628_9.peg, 1035191.3.2629_22.peg, 1035191.3.1326_3.peg, 1035191.3.2755_4.peg, g.29103.CDS.2326, 1035191.3.1285.peg, 1035191.3.1013.peg, 1035191.3.1329_8.peg, 1035191.3.2736_10.peg, 1035191.3.2737_7.peg, 1035191.3.2742_6.peg, 1035191.3.2745_5.peg